MapMan bin: Carbohydrate metabolism > starch metabolism > granule initiation > initiation factor (MFP1)
Species: Spirodela polyrhiza
Database: MapMan bin assignment (PLAZA 5.0)
Identifier: 3.2.1.4
Parent bin: Carbohydrate metabolism > starch metabolism > granule initiation

Genes assigned to this bin (2):
- Spipo21G0014200
- Spipo0G0048900
